D-Amino acid metabolism - Thermococcus peptonophilus
KEGG pathway tpep00470
Organism: Thermococcus peptonophilus (Prokaryotes > Archaea > Methanobacteriota > Thermococcus)
The steps and any description are KEGG's general ones. This genome's genes are matched to them by orthology.
Only part of this genome's gene assignments is listed here.
Class: Metabolism > Metabolism of other amino acids

[Reactions]
  L-Aspartate <=> D-Aspartate (R00491, EC 5.1.1.13). Catalysed by aspartate racemase: A0127_01810, A0127_07845.
  D-Glutamine => D-Glutamate. D-Glutamine + H2O <=> D-Glutamate + Ammonia (R01579, EC 3.5.1.2). Catalysed by phosphoribosylformylglycinamidine synthase subunit PurQ / glutaminase: A0127_03000.
